One subsystem of EMBL GEMs Acinetobacter defluvii WCHA30, a genome-scale metabolic model of Acinetobacter defluvii WCHA30: 10 reactions and 1 gene.
The model file names no subsystems; reactions are grouped by the subsystem or pathway that their identifiers have in BiGG, VMH, KEGG or MetaCyc, so a group may be only a fragment of its pathway.

1. 3 Hydroxyacyl ACPCoA Transacylase
   (R)-3-Hydroxydecanoyl-[acyl-carrier protein] + CoA <=> Acyl carrier protein + (R)-Hydroxydecanoyl-CoA  (cytosol)

2. 3 Hydroxyacyl ACPCoA Transacylase
   (R)-3-Hydroxydodecanoyl-[acyl-carrier protein] + CoA <=> Acyl carrier protein + (R)-3-Hydroxydodecanoyl-CoA  (cytosol)

3. 3 Hydroxyacyl ACPCoA Transacylase
   (R)-3-Hydroxytetradecanoyl-[acyl-carrier protein] + CoA <=> Acyl carrier protein + (R)-3-hydroxytetradecanoyl-coa  (cytosol)

4. 3 Hydroxyacyl ACPCoA Transacylase
   (R)-3-Hydroxyhexanoyl-[acyl-carrier protein] + CoA <=> Acyl carrier protein + (R)-Hydroxyhexanoyl-CoA  (cytosol)

5. 3 Hydroxyacyl ACPCoA Transacylase
   (R)-3-Hydroxyoctanoyl-[acyl-carrier protein] + CoA <=> Acyl carrier protein + (R)-Hydroxyoctanoyl-CoA  (cytosol)

6. 3R  3 Hydroxyacyl CoANADP oxidoreductase, EC 1.1.1.36
   3-Oxooctanoyl-CoA + H+ + NADPH <=> NADP+ + (R)-Hydroxyoctanoyl-CoA  (cytosol)
   Genes: WP_065994153.1

7. 3R  3 Hydroxyacyl CoANADP oxidoreductase, EC 1.1.1.36
   3-Oxohexanoyl-CoA + H+ + NADPH <=> NADP+ + (R)-Hydroxyhexanoyl-CoA  (cytosol)
   Genes: WP_065994153.1

8. 3R  3 Hydroxyacyl CoANADP oxidoreductase, EC 1.1.1.36
   3-Oxotetradecanoyl-CoA + H+ + NADPH <=> NADP+ + (R)-3-hydroxytetradecanoyl-coa  (cytosol)
   Genes: WP_065994153.1

9. R  Hydroxyacyl CoANADP oxidoreductase
   3-Oxododecanoyl-CoA + H+ + NADPH <=> NADP+ + (R)-3-Hydroxydodecanoyl-CoA  (cytosol)
   Genes: WP_065994153.1

10. 3R  3 Hydroxyacyl CoANADP oxidoreductase, EC 1.1.1.36
   3-Oxodecanoyl-CoA + H+ + NADPH <=> NADP+ + (R)-Hydroxydecanoyl-CoA  (cytosol)
   Genes: WP_065994153.1

Subsystem: PHAs Metabolism